A KEGG organism pathway
Organism: Actinomyces weissii (Prokaryotes > Bacteria > Actinomycetota > Actinomyces)
Derived from the reference map by orthology, which does not show that the pathway is active here.

[Reactions]
* Riboflavin => FMN. ATP + Riboflavin <=> ADP + FMN (R00549, EC 2.7.1.26). Catalysed by riboflavin kinase / FMN adenylyltransferase: JG540_06730.
* FMN => FAD. ATP + FMN <=> Diphosphate + FAD (R00161, EC 2.7.7.2). Catalysed by riboflavin kinase / FMN adenylyltransferase: JG540_06730.
* FMN => Reduced FMN. Reduced FMN + NADP+ <=> FMN + NADPH + H+ (R05706, EC 1.5.1.38). Catalysed by FMN reductase: JG540_07725; FMN reductase (NADPH): JG540_01315.

The pathway described above: Riboflavin metabolism - Actinomyces weissii
KEGG pathway awe00740
Class: Metabolism > Metabolism of cofactors and vitamins
